CTP biosynthesis via de novo pathway in Methanobrevibacter arboriphilus JCM 13429 = DSM 1125

Class: Pyrimidine metabolism. Proteins placed by automatic annotation (unreviewed entries).

Sub-pathway: UDP from UMP (UMPK route)
Step 1 of 1: UMP kinase (EC 2.7.4.22). Genes: pyrH (MBBAR_17c00190, A0A1V6N110)
  UMP + ATP = UDP + ADP [RHEA:24400]

Sub-pathway: CTP from UDP
Step 2 of 2: CTP synthase (glutamine hydrolyzing) (EC 6.3.4.2). Genes: pyrG (MBBAR_31c00020, A0A1V6N0A8)
  UTP + L-glutamine + ATP + H2O = CTP + L-glutamate + ADP + phosphate + 2 H(+) [RHEA:26426]
  L-glutamine + H2O = L-glutamate + NH4(+) [RHEA:15889]
  UTP + NH4(+) + ATP = CTP + ADP + phosphate + 2 H(+) [RHEA:16597]
